A KEGG organism pathway
Organism: Eurypyga helias (sunbittern) (Eukaryotes > Animals > Birds > other Neoaves)
Derived from the reference map by orthology, which does not show that the pathway is active here.

Reactions:
- (R)-4'-Phosphopantothenoyl-L-cysteine => Pantetheine 4'-phosphate. (R)-4'-Phosphopantothenoyl-L-cysteine <=> Pantetheine 4'-phosphate + CO2 (R03269, EC 4.1.1.36). Catalysed by phosphopantothenoylcysteine decarboxylase: PPCDC (104512034).
- L-Valine <=> 3-Methyl-2-oxobutanoic acid. L-Valine + 2-Oxoglutarate <=> 3-Methyl-2-oxobutanoic acid + L-Glutamate (R01214, EC 2.6.1.42). Catalysed by branched-chain amino acid aminotransferase: BCAT1 (104513889).
- L-Aspartate => beta-Alanine. L-Aspartate <=> beta-Alanine + CO2 (R00489, EC 4.1.1.11). Catalysed by sulfinoalanine decarboxylase / aspartate 1-decarboxylase: GADL1 (104511088).
- Pantothenate => D-4'-Phosphopantothenate. ATP + Pantothenate <=> ADP + D-4'-Phosphopantothenate (R03018, EC 2.7.1.33). Catalysed by type II pantothenate kinase: PANK2 (104503441), PANK3 (104504782), PANK1 (104504824).
- 3-Aminopropanal => beta-Alanine. 3-Aminopropanal + NAD+ + H2O <=> beta-Alanine + NADH + H+ (R00904, EC 1.2.1.3). Catalysed by aldehyde dehydrogenase (NAD+): ALDH2 (104503603).
- Pantetheine 4'-phosphate <=> Dephospho-CoA. Dephospho-CoA + H2O <=> Pantetheine 4'-phosphate + AMP (R03036, EC 3.6.1.9). Catalysed by ectonucleotide pyrophosphatase/phosphodiesterase family member 1/3: ENPP1 (104503535), ENPP3 (104507282).
- CoA + Apo-[acyl-carrier protein] => Acyl-carrier protein + Adenosine 3',5'-bisphosphate. CoA + Apo-[acyl-carrier protein] <=> Adenosine 3',5'-bisphosphate + Acyl-carrier protein (R01625, EC 2.7.8.-). Catalysed by 4'-phosphopantetheinyl transferase: AASDHPPT (104515326).
- 5,6-Dihydrouracil => 3-Ureidopropionate. 5,6-Dihydrouracil + H2O <=> 3-Ureidopropionate (R02269, EC 3.5.2.2). Catalysed by dihydropyrimidinase: DPYS (104504576).
- 3-Ureidopropionate => beta-Alanine. 3-Ureidopropionate + H2O <=> beta-Alanine + CO2 + Ammonia (R00905, EC 3.5.1.6). Catalysed by beta-ureidopropionase: UPB1 (104510914).
- Pantetheine => Pantetheine 4'-phosphate. ATP + Pantetheine <=> ADP + Pantetheine 4'-phosphate (R02971, EC 2.7.1.33). Catalysed by type II pantothenate kinase: PANK2, PANK3, PANK1.
- Pantetheine => Pantothenate. Pantetheine + H2O <=> Pantothenate + Cysteamine (R02973, EC 3.5.1.92). Catalysed by pantetheine hydrolase: 104503488, 104505046, 104510687.
- N-((R)-Pantothenoyl)-L-cysteine => (R)-4'-Phosphopantothenoyl-L-cysteine. ATP + N-((R)-Pantothenoyl)-L-cysteine <=> ADP + (R)-4'-Phosphopantothenoyl-L-cysteine (R04391, EC 2.7.1.33). Catalysed by type II pantothenate kinase: PANK2, PANK3, PANK1.

This pathway is Pantothenate and CoA biosynthesis - Eurypyga helias (sunbittern).
KEGG pathway ehs00770
Class: Metabolism > Metabolism of cofactors and vitamins
